One subsystem of SRR22360824_bin.21 (ParkinsonLab/Chicken_microbiome), a genome-scale metabolic model of Candidatus Gallimonas gallistercoris: 4 reactions and 4 genes.

reaction | equation | compartment | EC | gene rule | PMID
N6-(1,2-dicarboxyethyl)AMP AMP-lyase (fumarate-forming) | Adenylosuccinate ⇌ AMP + Fumarate | cytosol | 4.3.2.2 | k141_22634_4201_2834 | -
1-(5'-Phosphoribosyl)-5-amino-4-(N-succinocarboxamide)-imidazole AMP-lyase | SAICAR ⇌ H+ + Fumarate + AICAR | cytosol | 4.3.2.2 | k141_196407_1715_3226 | -
10-Formyltetrahydrofolate:5'-phosphoribosyl-5-amino-4-imidazolecarboxamide formyltransferase | 10-Formyltetrahydrofolate + AICAR ⇌ Tetrahydrofolate + FAICAR | cytosol | 2.1.2.3 | k141_874_4683_5372 | -
IMP 1,2-hydrolase (decyclizing) | H2O + IMP ⇌ FAICAR | cytosol | 3.5.4.10 | k141_107871_4204_5643 | -

Subsystem: IMPSYN-HIGH-HCO3